Organism: Candidatus Thiodictyon syntrophicum. Proteins placed by automatic annotation (unreviewed entries).

Sub-pathway: L-seryl-tRNA(Sec) from L-serine and tRNA(Sec)
Step 1 of 1: serine--tRNA ligase (EC 6.1.1.11). Genes: serS (THSYN_09105, A0A2K8U678)
  tRNA(Ser) + L-serine + ATP = L-seryl-tRNA(Ser) + AMP + diphosphate + H(+) [RHEA:12292]
  tRNA(Sec) + L-serine + ATP = L-seryl-tRNA(Sec) + AMP + diphosphate + H(+) [RHEA:42580]

Sub-pathway: selenocysteinyl-tRNA(Sec) from L-seryl-tRNA(Sec) (bacterial route)
Step 1 of 1: L-seryl-tRNA(Sec) selenium transferase (EC 2.9.1.1). Genes: selA (THSYN_27320, A0A2K8UFF2)
  L-seryl-tRNA(Sec) + selenophosphate + H(+) = L-selenocysteinyl-tRNA(Sec) + phosphate [RHEA:22728]

Pathway: selenocysteinyl-tRNA(Sec) biosynthesis (aminoacyl-trna biosynthesis) in Candidatus Thiodictyon syntrophicum.
